Pathway: Phenylalanine metabolism - Geobacillus kaustophilus
KEGG pathway gka00360
Organism: Geobacillus kaustophilus (Prokaryotes > Bacteria > Bacilli > Geobacillus)
The steps and any description are KEGG's general ones. This genome's genes are matched to them by orthology.
Class: Metabolism > Amino acid metabolism

[Phenylacetate degradation, phenylaxetate => acetyl-CoA/succinyl-CoA (module M00878, partly present)]
Step 1: Phenylacetic acid => Phenylacetyl-CoA. ATP + Phenylacetic acid + CoA <=> AMP + Diphosphate + Phenylacetyl-CoA (R02539, EC 6.2.1.30). Catalysed by phenylacetate-CoA ligase: GK2045.
Step 2: Phenylacetyl-CoA => 2-(1,2-Epoxy-1,2-dihydrophenyl)acetyl-CoA. Phenylacetyl-CoA + Oxygen + NADPH + H+ <=> 2-(1,2-Epoxy-1,2-dihydrophenyl)acetyl-CoA + H2O + NADP+ (R09838, EC 1.14.13.149). Catalysed by ring-1,2-phenylacetyl-CoA epoxidase subunit PaaA: GK1995, GK2044; ring-1,2-phenylacetyl-CoA epoxidase subunit PaaB: GK2043; ring-1,2-phenylacetyl-CoA epoxidase subunit PaaC: GK1993, GK2042; ring-1,2-phenylacetyl-CoA epoxidase subunit PaaD: GK2041.
Step 3: 2-(1,2-Epoxy-1,2-dihydrophenyl)acetyl-CoA <=> 2-Oxepin-2(3H)-ylideneacetyl-CoA (R09837, EC 5.3.3.18). Catalysed by 2-(1,2-epoxy-1,2-dihydrophenyl)acetyl-CoA isomerase: GK1685, GK2038.
Step 4: 2-Oxepin-2(3H)-ylideneacetyl-CoA => 3-Oxo-5,6-dehydrosuberyl-CoA semialdehyde. Reaction R09836. No gene is listed for this step.
Step 5: 3-Oxo-5,6-dehydrosuberyl-CoA semialdehyde => 3-Oxo-5,6-dehydrosuberyl-CoA. Reaction R09820. No gene is listed for this step.
Step 6: 3-Oxo-5,6-dehydrosuberyl-CoA => 5-Carboxy-2-pentenoyl-CoA. 3-Oxo-5,6-dehydrosuberyl-CoA + CoA <=> 5-Carboxy-2-pentenoyl-CoA + Acetyl-CoA (R09839, EC 2.3.1.223). Catalysed by 2-(1,2-epoxy-1,2-dihydrophenyl)acetyl-CoA isomerase: GK1685, GK2038.
Step 7: 5-Carboxy-2-pentenoyl-CoA => (3S)-3-Hydroxyadipyl-CoA. 5-Carboxy-2-pentenoyl-CoA + H2O <=> (3S)-3-Hydroxyadipyl-CoA (R06942, EC 4.2.1.17). Catalysed by enoyl-CoA hydratase: GK2039.
Step 8: (3S)-3-Hydroxyadipyl-CoA => 3-Oxoadipyl-CoA. (3S)-3-Hydroxyadipyl-CoA + NAD+ <=> 3-Oxoadipyl-CoA + NADH + H+ (R06941, EC 1.1.1.157). Catalysed by 3-hydroxybutyryl-CoA dehydrogenase: GK1319, GK2036, GK3395.
Step 9: 3-Oxoadipyl-CoA => Succinyl-CoA. Reaction R00829. No gene is listed for this step.

[Further reactions]
Phenylacetyl-CoA => Phenylacetic acid. Phenylacetyl-CoA + H2O <=> Phenylacetic acid + CoA (R09840, EC 3.1.2.-). Catalysed by acyl-CoA thioesterase: GK1364.
Phenylpyruvate <=> L-Phenylalanine. L-Phenylalanine + 2-Oxoglutarate <=> Phenylpyruvate + L-Glutamate (R00694, EC 2.6.1.1, 2.6.1.9). Catalysed by aspartate aminotransferase: GK2172; histidinol-phosphate aminotransferase: hisC (GK2198).
D-Phenylalanine <=> Phenylpyruvate. D-Phenylalanine + 2-Oxoglutarate <=> Phenylpyruvate + D-Glutamate (R01582, EC 2.6.1.21). Catalysed by D-alanine transaminase: GK0672.
L-Phenylalanine <=> Phenylpyruvate. L-Phenylalanine + H2O + NAD+ <=> Phenylpyruvate + Ammonia + NADH + H+ (R00688, EC 1.4.1.20). Catalysed by phenylalanine dehydrogenase: pdh (GK2031).
2-Phenylacetamide => Phenylacetic acid. 2-Phenylacetamide + H2O <=> Phenylacetic acid + Ammonia (R02540, EC 3.5.1.4). Catalysed by amidase: GK2270.
L-Phenylalanine => 2-Phenylacetamide. L-Phenylalanine + Oxygen <=> 2-Phenylacetamide + CO2 (R00698, EC 1.11.1.21). Catalysed by catalase-peroxidase: GK1710.
